# Pyruvate metabolism - Halapricum desulfuricans
KEGG pathway hds00620
Organism: Halapricum desulfuricans (Prokaryotes > Archaea > Methanobacteriota > Halapricum)
Genes are placed on KEGG's reference pathway by orthology. The organism may not use every step.
Class: Metabolism > Carbohydrate metabolism

C4-dicarboxylic acid cycle, NADP - malic enzyme type (module M00172, partly present):
(1) Phosphoenolpyruvate => Oxaloacetate. Orthophosphate + Oxaloacetate <=> H2O + Phosphoenolpyruvate + CO2 (R00345, EC 4.1.1.31). Catalysed by phosphoenolpyruvate carboxylase: ppc (HSR122_0857), HSR122_2295.
(2) Oxaloacetate <=> (S)-Malate. Reaction R00343. No gene is listed for this step.
(3) (S)-Malate <=> Pyruvate + CO2. (S)-Malate + NADP+ <=> Pyruvate + CO2 + NADPH + H+ (R00216, EC 1.1.1.40). Catalysed by malate dehydrogenase (oxaloacetate-decarboxylating)(NADP+): sfcA (HSR122_1271).
(4) Pyruvate <=> Phosphoenolpyruvate. Reaction R00206. No gene is listed for this step.

Further reactions:
- Pyruvate <=> Acetyl-CoA. 2 Reduced ferredoxin + Acetyl-CoA + CO2 + 2 H+ <=> 2 Oxidized ferredoxin + Pyruvate + CoA (R01196, EC 1.2.7.1, 1.2.7.11). Catalysed by pyruvate ferredoxin oxidoreductase alpha subunit: porA (HSR122_0854), porA2 (HSR122_2320); pyruvate ferredoxin oxidoreductase beta subunit: porB (HSR122_0853), porB2 (HSR122_2319); pyruvate ferredoxin oxidoreductase delta subunit: porD (HSR122_0855); pyruvate ferredoxin oxidoreductase gamma subunit: porG (HSR122_0856); 2-oxoglutarate/2-oxoacid ferredoxin oxidoreductase subunit alpha: porA3 (HSR122_2700); 2-oxoglutarate/2-oxoacid ferredoxin oxidoreductase subunit beta: porB3 (HSR122_2701).
- Enzyme N6-(dihydrolipoyl)lysine <=> Enzyme N6-(lipoyl)lysine. Enzyme N6-(dihydrolipoyl)lysine + NAD+ <=> Enzyme N6-(lipoyl)lysine + NADH + H+ (R07618, EC 1.8.1.4). Catalysed by dihydrolipoyl dehydrogenase: aceF (HSR122_0531).
- Phosphoenolpyruvate => Pyruvate. ATP + Pyruvate <=> ADP + Phosphoenolpyruvate (R00200, EC 2.7.1.40). Catalysed by pyruvate kinase: pykF (HSR122_0456), pykF2 (HSR122_2257).
- Acetyl phosphate => Acetate. Acetyl phosphate + H2O <=> Acetate + Orthophosphate (R00317, EC 3.6.1.7). Catalysed by acylphosphatase: acyP (HSR122_2335).
- Acetate <=> Acetyl-CoA. ATP + Acetate + CoA <=> ADP + Acetyl-CoA + Orthophosphate (R00229, EC 6.2.1.13). Catalysed by acetate---CoA ligase (ADP-forming): acdAB (HSR122_1021).
- Acetyl-CoA => Acetoacetyl-CoA. 2 Acetyl-CoA <=> CoA + Acetoacetyl-CoA (R00238, EC 2.3.1.9). Catalysed by acetyl-CoA C-acetyltransferase: paaJ (HSR122_0807).
- Acetyl-CoA => alpha-Isopropylmalate. alpha-Isopropylmalate + CoA <=> Acetyl-CoA + 3-Methyl-2-oxobutanoic acid + H2O (R01213, EC 2.3.3.13). Catalysed by 2-isopropylmalate synthase: leuA (HSR122_2402).
- Phosphoenolpyruvate => Pyruvate. Nucleoside triphosphate + Pyruvate <=> NDP + Phosphoenolpyruvate (R02320, EC 2.7.1.40). Catalysed by pyruvate kinase: pykF, pykF2.
- (S)-Malate <=> Fumarate. (S)-Malate <=> Fumarate + H2O (R01082, EC 4.2.1.2). Catalysed by fumarate hydratase, class II: fumC (HSR122_1997).
- (S)-Lactate <=> Pyruvate. (S)-Lactate + NAD+ <=> Pyruvate + NADH + H+ (R00703, EC 1.1.1.27). Catalysed by L-lactate dehydrogenase: ldh (HSR122_2973).
- (R)-S-Lactoylglutathione <=> Methylglyoxal. (R)-S-Lactoylglutathione <=> Glutathione + Methylglyoxal (R02530, EC 4.4.1.5). Catalysed by lactoylglutathione lyase: gloA (HSR122_1428).

Compounds on the reference map, across all species:
Pyruvate; Acetyl-CoA; Acetate; Oxaloacetate; Succinate; Formate; Thiamin diphosphate; Phosphoenolpyruvate; Malonyl-CoA; Acetaldehyde; Fumarate; (S)-Malate; (S)-Lactate; Acetyl phosphate; (R)-Lactate; Acetoacetyl-CoA; (S)-Lactaldehyde; Ethanol; Methylglyoxal; (R)-Lactaldehyde; (R)-2-Hydroxybutane-1,2,4-tricarboxylate; (R)-2-Ethylmalate; alpha-Isopropylmalate; Acetylenedicarboxylate; (R)-S-Lactoylglutathione; 2-Hydroxyethylenedicarboxylate; 2-(alpha-Hydroxyethyl)thiamine diphosphate; Acetyl adenylate; 2-Propylmalate; Enzyme N6-(lipoyl)lysine; Enzyme N6-(dihydrolipoyl)lysine; [Dihydrolipoyllysine-residue acetyltransferase] S-acetyldihydrolipoyllysine

Modules complete in this genome:
- Pyruvate oxidation, pyruvate => acetyl-CoA (M00307)

Related pathways:
- Glycolysis / Gluconeogenesis; Citrate cycle (TCA cycle); Fatty acid biosynthesis; Alanine, aspartate and glutamate metabolism; Glycine, serine and threonine metabolism; Valine, leucine and isoleucine biosynthesis; Lysine biosynthesis; Glyoxylate and dicarboxylate metabolism; Propanoate metabolism; Butanoate metabolism; Nicotinate and nicotinamide metabolism
